Malonyl-CoA biosynthesis in Salinarimonas soli

Class: Lipid metabolism. Proteins placed by automatic annotation (unreviewed entries).

Sub-pathway: malonyl-CoA from acetyl-CoA
Step 1 of 1: biotin carboxylase (EC 6.3.4.14). Genes: accC (F0L46_20165, A0A5B2VA53)
  N(6)-biotinyl-L-lysyl-[protein] + hydrogencarbonate + ATP = N(6)-carboxybiotinyl-L-lysyl-[protein] + ADP + phosphate + H(+) [RHEA:13501]
Step 1 of 1: acetyl-CoA carboxytransferase (EC 2.1.3.15). Genes: accA (F0L46_09955, A0A5B2VEQ6), accD (F0L46_07835, A0A5B2VFY6)
  N(6)-carboxybiotinyl-L-lysyl-[protein] + acetyl-CoA = N(6)-biotinyl-L-lysyl-[protein] + malonyl-CoA [RHEA:54728]
